Organism: Anaplasma phagocytophilum HZ, genome GCF_000013125.1 (Alphaproteobacteria); 2 of 8 orthologous groups of one pathway present.

- pdxJ, Pyridoxine 5'-phosphate synthase PdxJ (COG0854; EC 2.6.99.2): APH_RS03195 (WP_011450886.1, 233 aa)
  3-amino-2-oxopropyl phosphate + 1-deoxy-D-xylulose 5-phosphate = pyridoxine 5'-phosphate + phosphate + 2 H2O + H(+)
- pdxH, Pyridoxine/pyridoxamine 5'-phosphate oxidase (COG0259; EC 1.4.3.5): APH_RS03990 (WP_011451082.1, 206 aa)
  (1) pyridoxamine 5'-phosphate + O2 + H2O = pyridoxal 5'-phosphate + H2O2 + NH4(+). (2) pyridoxine 5'-phosphate + O2 = pyridoxal 5'-phosphate + H2O2
Not found in this genome: PdxB (COG1052), dxs (COG1154), pdxA (COG1995), pdxK (COG2240), SNZ1 (COG0214), SNZ2 (COG0311)

Pathway or system: Pyridoxal phosphate biosynthesis.
